One subsystem of EMBL GEMs Enterococcus malodoratus ATCC 43197, a genome-scale metabolic model of Enterococcus malodoratus ATCC 43197: 6 reactions and 6 genes.
The model file names no subsystems; reactions are grouped by the subsystem or pathway that their identifiers have in BiGG, VMH, KEGG or MetaCyc, so a group may be only a fragment of its pathway.

1. Menaquinone:FAD oxidoreductase
   FADH2 + Menaquinone 8 -> FAD + Menaquinol 8  (cytosol)
   Genes: WP_010739291.1 and PGP85_RS08005 and WP_010741653.1

2. Quinon:iron(III) oxidoreductase
   2 Fe3+ [extracellular space] + Ubiquinol [cytosol] -> 2 Fe2+ [extracellular space] + 2 H+ [extracellular space] + Ubiquinone [cytosol]

3. NADH dehydrogenase
   3 H+ [cytosol] + NADH [cytosol] + Ubiquinone [cytosol] -> NAD+ [cytosol] + 2 H+ [extracellular space] + Ubiquinol [cytosol]
   Genes: WP_010740234.1 or WP_010740236.1 or WP_051104519.1

4. Ferredoxin NADH linked hydrogenase
   3 H+ + NADH + Ferredoxin (reduced form 4:2) -> 2 H2 + NAD+ + Ferredoxin (oxidized form 4:2)  (cytosol)
   Genes: WP_010740234.1 and WP_010740236.1 and WP_051104519.1

5. Ferredoxin NADPH linked hydrogenase
   2 H2 + NADP+ + Ferredoxin (oxidized form 4:2) <-> 3 H+ + NADPH + Ferredoxin (reduced form 4:2)  (cytosol)
   Genes: WP_010740234.1 and WP_010740236.1 and WP_051104519.1

6. NAD:FAD oxidoreductase
   FADH2 + 2 NAD+ + Ferredoxin (reduced form 4:2) <-> FAD + 2 NADH + Ferredoxin (oxidized form 4:2)  (cytosol)
   Genes: PGP85_RS08005 and WP_010741653.1

Genes: WP_010739291.1, PGP85_RS08005, WP_010741653.1, WP_010740234.1, WP_010740236.1, WP_051104519.1

Subsystem: Energy Metabolism